Glutathione biosynthesis in Luteimonas gilva

Class: Sulfur metabolism. Proteins placed by automatic annotation (unreviewed entries).

Sub-pathway: glutathione from L-cysteine and L-glutamate
Step 2 of 2: glutathione synthase (EC 6.3.2.3). Genes: gshB (FCE95_07525, A0A4U5JY38)
  gamma-L-glutamyl-L-cysteine + glycine + ATP = glutathione + ADP + phosphate + H(+) [RHEA:13557]
